Pathway: One carbon pool by folate - Corynebacterium minutissimum
KEGG pathway cmin00670
Organism: Corynebacterium minutissimum (Prokaryotes > Bacteria > Actinomycetota > Corynebacterium)
Projected from a reference pathway through KEGG orthologs, so not all of it need apply to this organism.
Class: Metabolism > Metabolism of cofactors and vitamins

[C1-unit interconversion, prokaryotes (module M00140, complete in this genome)]
(1) Tetrahydrofolate <=> 5,10-Methylenetetrahydrofolate. 5,10-Methylenetetrahydrofolate + Glycine + H2O <=> Tetrahydrofolate + L-Serine (R00945, EC 2.1.2.1). Catalysed by glycine hydroxymethyltransferase: glyA (NCTC10288_01617).
(2) 5,10-Methylenetetrahydrofolate <=> 5,10-Methenyltetrahydrofolate. 5,10-Methylenetetrahydrofolate + NADP+ <=> 5,10-Methenyltetrahydrofolate + NADPH (R01220, EC 1.5.1.5). Catalysed by methylenetetrahydrofolate dehydrogenase (NADP+) / methenyltetrahydrofolate cyclohydrolase: folD (NCTC10288_02039).
(3) 5,10-Methenyltetrahydrofolate <=> 10-Formyltetrahydrofolate. 5,10-Methenyltetrahydrofolate + H2O <=> 10-Formyltetrahydrofolate + H+ (R01655, EC 3.5.4.9). Catalysed by methylenetetrahydrofolate dehydrogenase (NADP+) / methenyltetrahydrofolate cyclohydrolase: folD.
(4) 10-Formyltetrahydrofolate <=> Tetrahydrofolate. Tetrahydrofolate + Formate + ATP <=> ADP + Orthophosphate + 10-Formyltetrahydrofolate (R00943, EC 6.3.4.3). Catalysed by formate--tetrahydrofolate ligase: fhs (NCTC10288_01267).

[Further reactions]
  L-Methionine => S-Adenosyl-L-methionine. Orthophosphate + Diphosphate + S-Adenosyl-L-methionine <=> ATP + L-Methionine + H2O (R00177, EC 2.5.1.6). Catalysed by S-adenosylmethionine synthetase: metK2 (NCTC10288_01340).
  Tetrahydrofolate <=> 5,10-Methylenetetrahydrofolate. [Protein]-S8-aminomethyldihydrolipoyllysine + Tetrahydrofolate <=> Dihydrolipoylprotein + 5,10-Methylenetetrahydrofolate + Ammonia (R04125, EC 2.1.2.10). Catalysed by glycine cleavage system T protein (aminomethyltransferase): gcvT_2 (NCTC10288_00767).
  5,10-Methylenetetrahydrofolate <=> Dihydrofolate. dUMP + 5,10-Methylenetetrahydrofolate <=> Dihydrofolate + dTMP (R02101, EC 2.1.1.45). Catalysed by thymidylate synthase: thyA (NCTC10288_01741).
  Dihydrofolate <=> Tetrahydrofolate. Tetrahydrofolate + NAD+ <=> Dihydrofolate + NADH + H+ (R00936, EC 1.5.1.3). Catalysed by dihydrofolate reductase: folA (NCTC10288_01742).
  Dihydrofolate <=> Tetrahydrofolate. Tetrahydrofolate + NADP+ <=> Dihydrofolate + NADPH + H+ (R00939, EC 1.5.1.3). Catalysed by dihydrofolate reductase: folA.
  5,10-Methylenetetrahydrofolate <=> Tetrahydrofolate. 5,10-Methylenetetrahydrofolate + dUMP + NADPH + H+ <=> Tetrahydrofolate + dTMP + NADP+ (R06613, EC 2.1.1.148). Catalysed by thymidylate synthase (FAD): thyX (NCTC10288_00963).
  5,10-Methylenetetrahydrofolate => 5-Methyltetrahydrofolate. 5-Methyltetrahydrofolate + NAD+ <=> 5,10-Methylenetetrahydrofolate + NADH + H+ (R07168, EC 1.5.1.54). Catalysed by methylenetetrahydrofolate reductase (NADH): metF (NCTC10288_02516).
  5,10-Methenyltetrahydrofolate => Folinic acid. Folinic acid <=> 5,10-Methenyltetrahydrofolate + H2O (R02300, EC 2.1.2.10). Catalysed by glycine cleavage system T protein (aminomethyltransferase): gcvT_2.
  Folinic acid => 5,10-Methenyltetrahydrofolate. ATP + Folinic acid + H+ <=> ADP + Orthophosphate + 5,10-Methenyltetrahydrofolate (R02301, EC 6.3.3.2). Catalysed by 5-formyltetrahydrofolate cyclo-ligase: NCTC10288_01697.
  5,10-Methenyltetrahydrofolate => Tetrahydrofolate. 5'-Phosphoribosylglycinamide + 5,10-Methenyltetrahydrofolate + H2O <=> 5'-Phosphoribosyl-N-formylglycinamide + Tetrahydrofolate (R04326, EC 2.1.2.2). Catalysed by phosphoribosylglycinamide formyltransferase 1: purN (NCTC10288_01720).
  10-Formyltetrahydrofolate <=> Tetrahydrofolate. 10-Formyltetrahydrofolate + 5'-Phosphoribosylglycinamide <=> Tetrahydrofolate + 5'-Phosphoribosyl-N-formylglycinamide (R04325, EC 2.1.2.2). Catalysed by phosphoribosylglycinamide formyltransferase 1: purN.
  10-Formyltetrahydrofolate <=> Tetrahydrofolate. 10-Formyltetrahydrofolate + 1-(5'-Phosphoribosyl)-5-amino-4-imidazolecarboxamide <=> Tetrahydrofolate + 1-(5'-Phosphoribosyl)-5-formamido-4-imidazolecarboxamide (R04560, EC 2.1.2.3). Catalysed by phosphoribosylaminoimidazolecarboxamide formyltransferase / IMP cyclohydrolase: purH (NCTC10288_01719).
  L-Homocysteine => L-Methionine. S-Methyl-L-methionine + L-Homocysteine <=> 2 L-Methionine (R11063, EC 2.1.1.10). Catalysed by homocysteine S-methyltransferase: mmuM (NCTC10288_01909).
  Folate => Tetrahydrofolate. Tetrahydrofolate + 2 NAD+ <=> Folate + 2 NADH + 2 H+ (R00937, EC 1.5.1.3). Catalysed by dihydrofolate reductase: folA.
  Folate => Tetrahydrofolate. Tetrahydrofolate + 2 NADP+ <=> Folate + 2 NADPH + 2 H+ (R00940, EC 1.5.1.3). Catalysed by dihydrofolate reductase: folA.
  Folate <=> Dihydrofolate. Dihydrofolate + NAD+ <=> Folate + NADH + H+ (R02235, EC 1.5.1.3). Catalysed by dihydrofolate reductase: folA.
  Folate <=> Dihydrofolate. Dihydrofolate + NADP+ <=> Folate + NADPH + H+ (R02236, EC 1.5.1.3). Catalysed by dihydrofolate reductase: folA.

[Other genes on the map]
  gcvP (NCTC10288_00768): glycine dehydrogenase [K00281; EC 1.4.4.2]
  lpd (NCTC10288_02272): dihydrolipoamide dehydrogenase [K00382; EC 1.8.1.4]
  gcvH (NCTC10288_00766): glycine cleavage system protein H [K02437]

[Modules complete in this genome]
  Tetrahydrofolate biosynthesis, GTP => THF (M00126)
  C1-unit interconversion, prokaryotes (M00140)
  Glycine cleavage system (M00621)
